Fatty acid biosynthesis in Pseudidiomarina indica

Class: Lipid metabolism. Proteins placed by automatic annotation (unreviewed entries).

Member: enoyl-[acyl-carrier-protein] reductase (NADH) (EC 1.3.1.9); trans-2-enoyl-CoA reductase (NAD(+)) (EC 1.3.1.44). Genes: fabV (SAMN02927930_01830, A0A1G6DQE9)
  a 2,3-saturated acyl-[ACP] + NAD(+) = a (2E)-enoyl-[ACP] + NADH + H(+) [RHEA:10240]
  a 2,3-saturated acyl-CoA + NAD(+) = a (2E)-enoyl-CoA + NADH + H(+) [RHEA:18177]
Member: beta-ketoacyl-[acyl-carrier-protein] synthase III (EC 2.3.1.180). Genes: fabH (SAMN02927930_00225, A0A1G6A9Q3), fabH (SAMN02927930_01094, A0A1G6C6L6)
  malonyl-[ACP] + acetyl-CoA + H(+) = 3-oxobutanoyl-[ACP] + CO2 + CoA [RHEA:12080]
Member: 3-hydroxyacyl-[acyl-carrier-protein] dehydratase (EC 4.2.1.59); trans-2-decenoyl-[acyl-carrier-protein] isomerase (EC 5.3.3.14). Genes: fabA (SAMN02927930_00172, A0A1G6A6Z9)
  a (3R)-hydroxyacyl-[ACP] = a (2E)-enoyl-[ACP] + H2O [RHEA:13097]
  (3R)-hydroxydecanoyl-[ACP] = (2E)-decenoyl-[ACP] + H2O [RHEA:41860]
  (2E)-decenoyl-[ACP] = (3Z)-decenoyl-[ACP] [RHEA:23568]
Member: 3-oxoacyl-[acyl-carrier-protein] reductase (EC 1.1.1.100). Genes: SAMN02927930_00223 (A0A1G6A9K9)
  a (3R)-hydroxyacyl-[ACP] + NADP(+) = a 3-oxoacyl-[ACP] + NADPH + H(+) [RHEA:17397]
Member: beta-ketoacyl-[acyl-carrier-protein] synthase I (EC 2.3.1.41). Genes: SAMN02927930_01861 (A0A1G6DS26)
  a fatty acyl-[ACP] + malonyl-[ACP] + H(+) = a 3-oxoacyl-[ACP] + holo-[ACP] + CO2 [RHEA:22836]
  (3Z)-decenoyl-[ACP] + malonyl-[ACP] + H(+) = 3-oxo-(5Z)-dodecenoyl-[ACP] + holo-[ACP] + CO2 [RHEA:54940]
Other members. Genes: acpP (SAMN02927930_00222, A0A1G6AAM0), SAMN02927930_01884 (A0A1G6DU77)
